Aminosugar metabolism in Bacillus massilioanorexius AP8
Subsystem of AGORA2 Bacillus massilioanorexius AP8, a genome-scale metabolic model of Bacillus massilioanorexius AP8, version 2.01. It holds 13 reactions and 14 genes.

1. N-Acetylneuraminate lyase (ACNML), EC 4.1.3.3
   N-acetylneuraminate => N-acetyl-D-mannosamine + Pyruvate  (cytosol)
   Genes: BN349_RS03200
   Rhea 23299; KEGG R01811; MetaNetX MNXR95296

2. UDP-N-acetyl-D-glucosamine 2-epimerase (Hydrolysis) (UAG2EMA), EC 3.2.1.183, 5.1.3.14, 5.1.3.7
   H2O + UDP-N-acetyl-alpha-D-glucosamine(2-) <=> N-acetyl-D-mannosamine + H+ + UDP  (cytosol)
   Genes: BN349_RS15305
   KEGG R00414; MetaNetX MNXR105025

3. Hexosaminidase (AHEXASE3), EC 3.2.1.52
   N,N-diacetylchitobiose + H2O <=> 2 N-acetyl-D-glucosamine  (cytosol)
   Genes: BN349_RS05145
   MetaNetX MNXR5635

4. N-acetylmannosamine 6-phosphate epimerase (AMANAPEr), EC 5.1.3.9
   N-acetyl-D-mannosamine 6-phosphate(2-) <=> N-acetyl-D-glucosamine 6-phosphate(2-)  (cytosol)
   Genes: BN349_RS03225
   MetaNetX MNXR81674

5. N-Acetylglucosamine-6-Phosphate Deacetylase (AGDC), EC 3.5.1.25
   N-acetyl-D-glucosamine 6-phosphate(2-) + H2O => Acetate + D-Glucosamine 6-phosphate  (cytosol)
   Genes: BN349_RS20355
   Rhea 22939; KEGG R02059; MetaNetX MNXR95528

6. Glucosamine-6-Phosphate Deaminase (G6PDA), EC 3.5.99.6
   D-Glucosamine 6-phosphate + H2O => D-Fructose 6-phosphate + Ammonium  (cytosol)
   Genes: BN349_RS20360
   Rhea 12175; KEGG R00765; MetaNetX MNXR99905

7. Glutamine-Fructose-6-Phosphate Transaminase (GF6PTA), EC 2.6.1.16
   D-Fructose 6-phosphate + L-glutamine => D-Glucosamine 6-phosphate + L-glutamate  (cytosol)
   Genes: BN349_RS22540
   MetaNetX MNXR100107

8. UDP-N-Acetylglucosamine Diphosphorylase (UAGDP), EC 2.7.7.23
   N-Acetyl-D-glucosamine 1-phosphate + H+ + UTP => Diphosphate + UDP-N-acetyl-alpha-D-glucosamine(2-)  (cytosol)
   Genes: BN349_RS22195 and BN349_RS22195
   MetaNetX MNXR105033

9. UDP-N-acetylglucosamine 2-epimerase (UAG2E), EC 5.1.3.14
   UDP-N-acetyl-alpha-D-glucosamine(2-) <=> UDP-N-acetyl-D-mannosamine  (cytosol)
   Genes: BN349_RS15305
   MetaNetX MNXR55976

10. beta-1,4-N-acetylmannosaminyltransferase (UACMAMAT), EC 2.4.1.187
   UDP-N-acetyl-D-mannosamine + Undecaprenyl diphospho N-acetyl-glucosamine <=> N-Acetyl-beta-D-mannosaminyl-1,4-N-acetyl-D- glucosaminyldiphosphoundecaprenol + H+ + UDP  (cytosol)
   Genes: BN349_RS14935
   MetaNetX MNXR71097

11. UDP-N-acetyl-D-mannosamine oxidoreductase (UACMAMO), EC 1.1.1.336
   H2O + 2 NAD+ + UDP-N-acetyl-D-mannosamine => 3 H+ + 2 NADH + UDP-N-acetyl-D-mannosaminouronate  (cytosol)
   Genes: BN349_RS14940
   MetaNetX MNXR55975

12. UDP-N-Acetylglucosamine 4-Epimerase (UAG4E), EC 5.1.3.7
   UDP-N-acetyl-alpha-D-glucosamine(2-) <=> UDP-N-acetyl-D-galactosamine(2-)  (cytosol)
   Genes: BN349_RS12180 or BN349_RS06345
   MetaNetX MNXR55978

13. UDP-N-acetylglucosamine 1-carboxyvinyltransferase (EC 2.5.1.7) (UAGCVT_r)
   Phosphoenolpyruvate + UDP-N-acetyl-alpha-D-glucosamine(2-) <=> phosphate + UDP-N-acetyl-3-O-(1-carboxyvinyl)-D-glucosamine  (cytosol)
   Genes: BN349_RS15125 or BN349_RS15420
   MetaNetX MNXR55980